L-threonine biosynthesis in Vibrio pectenicida

Class: Amino-acid biosynthesis. Proteins placed by automatic annotation (unreviewed entries).

Sub-pathway: L-threonine from L-aspartate
Step 1 of 5: aspartate kinase (EC 2.7.2.4). Genes: lysC (EJA03_02380, A0A3R9E297), EJA03_03790 (A0A427U6Q0)
  L-aspartate + ATP = 4-phospho-L-aspartate + ADP [RHEA:23776]
Step 1 of 5: aspartate kinase (EC 2.7.2.4); homoserine dehydrogenase (EC 1.1.1.3). Genes: EJA03_05400 (A0A427U5Z1), EJA03_00505 (A0A427U8T3)
  L-aspartate + ATP = 4-phospho-L-aspartate + ADP [RHEA:23776]
  L-homoserine + NAD(+) = L-aspartate 4-semialdehyde + NADH + H(+) [RHEA:15757]
  L-homoserine + NADP(+) = L-aspartate 4-semialdehyde + NADPH + H(+) [RHEA:15761]
Step 2 of 5: aspartate-semialdehyde dehydrogenase (EC 1.2.1.11). Genes: asd (EJA03_06130, A0A3R9E135), asd (EJA03_09770, A0A427U3V0)
  L-aspartate 4-semialdehyde + phosphate + NADP(+) = 4-phospho-L-aspartate + NADPH + H(+) [RHEA:24284]
Step 4 of 5: homoserine kinase (EC 2.7.1.39). Genes: thrB (EJA03_05395, A0A3R9F861)
  L-homoserine + ATP = O-phospho-L-homoserine + ADP + H(+) [RHEA:13985]
Step 5 of 5: threonine synthase (EC 4.2.3.1). Genes: EJA03_05390 (A0A427U5U5)
  O-phospho-L-homoserine + H2O = L-threonine + phosphate [RHEA:10840]
